CST3
Organism: Homo sapiens
Evidence: text mining, prediction, high-throughput screens or automatic expansion of pathway diagrams; not curated as such by hand
Identifier: P01034
Protein name: Cystatin-C

Text-mined or predicted regulation:
STAT3 (Signal transducer and activator of transcription 3) represses transcription of CST3 [GEREDB; PMID 16286017]
Transcription factors without a cited paper, each regulates transcription of CST3: BHLHE22, ZNF165 [ReMap, DoRothEA confidence D]; CEBPA, CTCF, EGR1, FOS, FOXA1, TFAP2C [PAZAR, DoRothEA confidence D]; ESR1 [HOCOMOCO, JASPAR, PAZAR, DoRothEA confidence C]; ESRRA [ENCODE-proximal]; HNF4A [ENCODE-proximal, PAZAR, DoRothEA confidence D]